# Nutrient uptake > metal homeostasis > iron > chelation-based strategy uptake > iron-mobilizing coumarin biosynthesis

Organism: Magnolia biondii
Source: MapMan bin assignment (PLAZA 5.0)

Nutrient uptake > metal homeostasis > iron > chelation-based strategy uptake > iron-mobilizing coumarin biosynthesis > scopoletin 8-hydroxylase (2):
- MBI05_g28276_MAGBIO
- MBI05_g23334_MAGBIO

Identifier: 25.4.2.2.3
Parent bin: Nutrient uptake > metal homeostasis > iron > chelation-based strategy uptake
Child terms with annotated genes: Nutrient uptake > metal homeostasis > iron > chelation-based strategy uptake > iron-mobilizing coumarin biosynthesis > scopoletin 8-hydroxylase (2)
